Sulfur metabolism in Mycobacterium paragordonae
Subsystem of 1389713.6 (emmamglass/ProbioticsAndWomensHealth), a genome-scale metabolic model of Mycobacterium paragordonae. It holds 10 reactions and 29 genes.
The model file names no subsystems; reactions are grouped by the subsystem or pathway that their identifiers have in BiGG, VMH, KEGG or MetaCyc, so a group may be only a fragment of its pathway.
Identifiers like mshg:MSG_03391 are KEGG genes, often of other species, which seem to stand in for this genome's matching genes.

reaction | equation | compartment | EC | gene rule | PMID
Phosphoadenylyl-Sulfate Reductase (Thioredoxin) | 3-phosphoadenylylsulfate + trdrd ⇌ Adenosine 3-5-bisphosphate + H+ + Sulfite + trdox | cytosol | 1.8.4.8 | mshg:MSG_03391 or mchi:AN480_26895 | -
Sulfite:ferricytochrome-c oxidoreductase | Sulfite + H2O + 2 Cytochrome c3+ ⇌ Sulfate + 3 H+ + 2 Cytochrome c2+ | cytosol | 1.8.2.1 | muz:H4N58_11415 | -
hydrogen-sulfide:flavocytochrome c oxidoreductase | 2 Cytochrome c3+ + H2S ⇌ H+ + S + 2 Cytochrome c2+ | cytosol | 1.8.2.3 | rme:Rmet_3426 or otr:OTERR_06870 | -
Sulfite oxidase | H2O + O2 + Sulfite → H2O2 + Sulfate + H+ | cytosol | 1.8.3.1 | mphy:MCBMB27_05462 or kal:KALB_5955 | -
alkanesulfonate, reduced-FMN:oxygen oxidoreductase | Alkanesulfonate + O2 + FMNH2 ⇌ H2O + FMN + Sulfite + RCHO | cytosol | 1.14.14.5 | bra:BRADO4512 or bok:DM82_4795 or ava:Ava_0106 or calo:Cal7507_1273 or rle:pRL90242 or pam:PANA_1376 or mdi:METDI4137 or toq:HCG51_03675 or nfl:COO91_10198 or afa:UZ73_10120 | -
thiosulfate:cyanide sulfurtranserase | HCN + H2S2O3 ⇌ Thiocyanate + H+ + Sulfite | cytosol | 2.8.1.1 | rop:ROP_30000 or mti:MRGA423_14235 or mshg:MSG_01152 or mfj:MFLOJ_42530 | -
Sulfite Reductase (Ferredoxin) | 6 H+ + Sulfite + 6 Reducedferredoxin ⇌ 3 H2O + H2S + 6 Oxidizedferredoxin | cytosol | 1.8.7.1 | mhad:B586_09180 | -
thiosulfate:6-decylubiquinone oxidoreductase | Decylubiquinone + 2 H2S2O3 ⇌ Decylubiquinol + Tetrathionate | cytosol | 1.8.5.2 | plak:A1s21155_01840 or ddl:Desdi_1050 or clg:Calag_1231 | -
3'-Phospho-5'-Adenylyl Sulfate 3'-Phosphohydrolase | H2O + 3-phosphoadenylylsulfate → Phosphate + APS | cytosol | 3.1.3.7 | mkn:MKAN_02350 or mhad:B586_15015 or rhw:BFN03_11390 or mfj:MFLOJ_58330 | -
L-Homocysteine Hydrogen-Sulfide-Lyase (Deaminating; 2-Oxobutanoate-Forming) | H2O + Homocysteine → NH3 + H+ + 2-Oxobutyrate + H2S | cytosol | 4.4.1.2 | - | -

Genes: muz:H4N58_11415, mshg:MSG_03391, mchi:AN480_26895, plak:A1s21155_01840, ddl:Desdi_1050, clg:Calag_1231, mphy:MCBMB27_05462, kal:KALB_5955, bra:BRADO4512, bok:DM82_4795, ava:Ava_0106, calo:Cal7507_1273, rle:pRL90242, pam:PANA_1376, mdi:METDI4137, toq:HCG51_03675, nfl:COO91_10198, afa:UZ73_10120, rop:ROP_30000, mti:MRGA423_14235, mshg:MSG_01152, mfj:MFLOJ_42530, mkn:MKAN_02350, mhad:B586_15015, rhw:BFN03_11390, mfj:MFLOJ_58330, rme:Rmet_3426, otr:OTERR_06870, mhad:B586_09180